Pathway: AMPK signaling pathway - Galeopterus variegatus (Sunda flying lemur)
KEGG pathway gvr04152
Organism: Galeopterus variegatus (Sunda flying lemur) (Eukaryotes > Animals > Mammals > Dermoptera)
Derived from the reference map by orthology, which does not show that the pathway is active here.
Class: Environmental Information Processing > Signal transduction

AMP-activated protein kinase (AMPK) is a serine threonine kinase that is highly conserved through evolution. AMPK system acts as a sensor of cellular energy status. It is activated by increases in the cellular AMP:ATP ratio caused by metabolic stresses that either interfere with ATP production (eg, deprivation for glucose or oxygen) or that accelerate ATP consumption (eg, muscle contraction). Several upstream kinases, including liver kinase B1 (LKB1), calcium/calmodulin kinase kinase-beta (CaMKK beta), and TGF-beta-activated kinase-1 (TAK-1), can activate AMPK by phosphorylating a threonine residue on its catalytic alpha-subunit. Once activated, AMPK leads to a concomitant inhibition of energy-consuming biosynthetic pathways, such as protein, fatty acid and glycogen synthesis, and activation of ATP-producing catabolic pathways, such as fatty acid oxidation and glycolysis.

## Interactions and regulation (reference wiring, genes placed by orthology)
- beta-D-Fructose 2,6-bisphosphate activates PFKM/PFKL/PFKP.
- beta-D-Fructose 2,6-bisphosphate inhibits FBP2/103582800 [FBP].
- HNF4A induces expression of G6PC1/G6PC2/G6PC3 and PCK2/103590981 [pckA].
- LEP activates LEPR.
- MAP3K7 activates PRKAA2 group (PRKAA2, PRKAA1, PRKAB2, PRKAB1, PRKAG1, PRKAG2, PRKAG3) by phosphorylation.
- PRKAA2 group inhibits ELAVL1/103581891 [ELAVL1].
- PRKAA2 group activates PFKFB1 group (PFKFB1, PFKFB2, PFKFB3, PFKFB4), EEF2K, PPARGC1A, MLYCD and the complex of TSC1 + TSC2 by phosphorylation.
- PRKAA2 group inhibits CRTC2, GYS2/GYS1, LIPE, HMGCR, ACACB, 103601428 [ACACA], MTOR group (MTOR, RPTOR, 103606300 [AKT1S1], 103607895 [AKT1S1]), TBC1D1 and CFTR by phosphorylation.
- PRKAA2 group indirectly activates CD36.
- PRKAA2 group indirectly inhibits SREBF1.
- CRTC2 induces expression of PCK2/103590981 [pckA] and PPARGC1A.
- EEF2K inhibits EEF2.
- ELAVL1/103581891 [ELAVL1] activates CCND1 and CCNA1/CCNA2.
- PPARGC1A changes state to PPARGC1A.
- PPARGC1A induces expression of SLC2A4.
- TBC1D1 inhibits RAB2A group (RAB2A, RAB8A, RAB10, RAB11B, RAB14).
- RAB2A group activates SLC2A4.
- SREBF1 induces expression of FASN, 103601428 [ACACA] and SCD/SCD5.
- The complex of TSC1 + TSC2 inhibits RHEB.
- RHEB activates MTOR group.
- MTOR group activates RPS6KB1/RPS6KB2 and PPARG.
- MTOR group inhibits EIF4EBP1 and ULK1.
- CREB1 group (CREB1, CREB3, CREB3L1, CREB3L2, CREB3L4, CREB3L3, CREB5, 103584009 [CREB3]) binds CRTC2.
- ADIPOQ activates ADIPOR2/ADIPOR1.
- ADIPOR2/ADIPOR1 indirectly activates Calcium cation.
- Calcium cation activates CAMKK2.
- CAMKK2 activates PRKAA2 group by phosphorylation.
- ADRA1A indirectly activates PRKAA2 group.
- The complex of STRADA/STRADB + CAB39L/103604244 [CAB39] + STK11 activates PRKAA2 group by phosphorylation.
- NAD+ activates SIRT1.
- FOXO1/FOXO3 changes state to FOXO1/FOXO3.
- CIDEA inhibits PRKAA2 group.
- Malonyl-CoA inhibits CPT1A/CPT1B/CPT1C.
- IGF1 activates IGF1R.
- IGF1R activates IRS1/IRS2/IRS4.
- IRS1/IRS2/IRS4 activates PIK3CD group (PIK3CD, PIK3CA, PIK3CB, PIK3R3, PIK3R2, PIK3R1).
- PIK3CD group activates Phosphatidylinositol-3,4,5-trisphosphate.
- Phosphatidylinositol-3,4,5-trisphosphate activates PDPK1.
- PDPK1 activates AKT1 group (AKT1, AKT3, AKT2, 103605698 [AKT]) by phosphorylation.
- AKT1 group inhibits the complex of TSC1 + TSC2.
- 103604564 [INSR] activates IRS1/IRS2/IRS4.

## Genes
- MAP3K7 (103599396): mitogen-activated protein kinase kinase kinase 7 isoform X1 [K04427; EC 2.7.11.25]
- STK11 (103586718): serine/threonine-protein kinase STK11 [K07298; EC 2.7.11.1]
- CAB39L (103588278): calcium-binding protein 39-like [K08272]
- 103604244: calcium-binding protein 39 [K08272]
- STRADA (103589232): STE20-related kinase adapter protein alpha isoform X1 [K08271]
- STRADB (103597786): STE20-related kinase adapter protein beta [K17532]
- LEP (103609173): leptin [K05424]
- LEPR (103591506): leptin receptor [K05062]
- CAMKK2 (103588689): calcium/calmodulin-dependent protein kinase kinase 2 isoform X1 [K07359; EC 2.7.11.17]
- ADRA1A (103584608): alpha-1A adrenergic receptor [K04135]
- ADIPOQ (103598680): adiponectin [K07296]
- ADIPOR2 (103590236): adiponectin receptor protein 2 [K07297]
- ADIPOR1 (103599616): adiponectin receptor protein 1 [K07297]
- PRKAA2 (103603598): 5'-AMP-activated protein kinase catalytic subunit alpha-2 [K07198; EC 2.7.11.31]
- PRKAA1 (103585844): 5'-AMP-activated protein kinase catalytic subunit alpha-1 [K07198; EC 2.7.11.31]
- PRKAB2 (103598955): 5'-AMP-activated protein kinase subunit beta-2 [K07199]
- PRKAB1 (103593785): 5'-AMP-activated protein kinase subunit beta-1 isoform X1 [K07199]
- PRKAG1 (103588852): 5'-AMP-activated protein kinase subunit gamma-1 [K07200]
- PRKAG2 (103591557): 5'-AMP-activated protein kinase subunit gamma-2 isoform X1 [K07200]
- PRKAG3 (103600242): 5'-AMP-activated protein kinase subunit gamma-3 [K07200]
- PFKFB1 (103601422): 6-phosphofructo-2-kinase/fructose-2, 6-bisphosphatase 1 isoform X1 [K19028; EC 2.7.1.105, 3.1.3.46]
- PFKFB2 (103603180): 6-phosphofructo-2-kinase/fructose-2, 6-bisphosphatase 2 isoform X1 [K19029; EC 2.7.1.105, 3.1.3.46]
- PFKFB3 (103608109): 6-phosphofructo-2-kinase/fructose-2, 6-bisphosphatase 3 isoform X1 [K01103; EC 2.7.1.105, 3.1.3.46]
- PFKFB4 (103584917): 6-phosphofructo-2-kinase/fructose-2, 6-bisphosphatase 4 [K19030; EC 2.7.1.105, 3.1.3.46]
- 103582800: fructose-1,6-bisphosphatase 1-like [K03841; EC 3.1.3.11]
- FBP2 (103606485): fructose-1,6-bisphosphatase isozyme 2 isoform X1 [K03841; EC 3.1.3.11]
- PFKM (103603390): 6-phosphofructokinase, muscle type [K00850; EC 2.7.1.11]
- PFKL (103586420): 6-phosphofructokinase, liver type [K00850; EC 2.7.1.11]
- PFKP (103593933): 6-phosphofructokinase type C [K00850; EC 2.7.1.11]
- HNF4A (103596976): hepatocyte nuclear factor 4-alpha isoform X1 [K07292]
- G6PC1 (103589859): glucose-6-phosphatase [K01084; EC 3.1.3.9]
- G6PC2 (103605361): glucose-6-phosphatase 2 isoform X1 [K01084; EC 3.1.3.9]
- G6PC3 (103591839): glucose-6-phosphatase 3 [K01084; EC 3.1.3.9]
- PCK2 (103590171): phosphoenolpyruvate carboxykinase [GTP], mitochondrial [K01596; EC 4.1.1.32]
- 103590981: phosphoenolpyruvate carboxykinase, cytosolic [GTP]-like [K01596; EC 4.1.1.32]
- CRTC2 (103586351): CREB-regulated transcription coactivator 2 isoform X1 [K16333]
- CREB1 (103586701): cyclic AMP-responsive element-binding protein 1 isoform X1 [K05870]
- CREB3 (103594556): cyclic AMP-responsive element-binding protein 3 [K09048]
- CREB3L1 (103588716): cyclic AMP-responsive element-binding protein 3-like protein 1 [K09048]
- 103584009: cyclic AMP-responsive element-binding protein 3 [K09048]
- CREB3L2 (103585217): cyclic AMP-responsive element-binding protein 3-like protein 2 [K09048]
- CREB3L4 (103586347): cyclic AMP-responsive element-binding protein 3-like protein 4 isoform X1 [K09048]
- CREB3L3 (103600172): cyclic AMP-responsive element-binding protein 3-like protein 3 isoform X1 [K09048]
- CREB5 (103595172): cyclic AMP-responsive element-binding protein 5 isoform X1 [K09047]
- PPARGC1A (103589491): peroxisome proliferator-activated receptor gamma coactivator 1-alpha [K07202]
- 103581891: ELAV-like protein 1 [K13088]
- ELAVL1 (103596398): ELAV-like protein 1 [K13088]
- CCND1 (103607082): G1/S-specific cyclin-D1 [K04503]
- CCNA1 (103602373): cyclin-A1 [K06627]
- CCNA2 (103608004): cyclin-A2 [K06627]
- EEF2K (103591718): eukaryotic elongation factor 2 kinase isoform X1 [K08292; EC 2.7.11.20]
- EEF2 (103600168): elongation factor 2 [K03234]
- FOXO1 (103597250): LOW QUALITY PROTEIN: forkhead box protein O1 [K07201]
- FOXO3 (103597242): forkhead box protein O3 [K09408]
- SIRT1 (103585976): NAD-dependent protein deacetylase sirtuin-1 [K11411; EC 2.3.1.286]
- SLC2A4 (103591431): solute carrier family 2, facilitated glucose transporter member 4 isoform X1 [K07191]
- GYS2 (103597614): glycogen [starch] synthase, liver [K00693; EC 2.4.1.11]
- GYS1 (103587763): glycogen [starch] synthase, muscle [K00693; EC 2.4.1.11]
- LIPE (103586114): hormone-sensitive lipase [K07188; EC 3.1.1.79]
- HMGCR (103598511): 3-hydroxy-3-methylglutaryl-Coenzyme A reductase [K00021; EC 1.1.1.34]
- SREBF1 (103585311): sterol regulatory element-binding protein 1 [K07197]
- FASN (103593316): fatty acid synthase [K00665; EC 2.3.1.85]
- 103601428: acetyl-CoA carboxylase 1 [K11262; EC 6.4.1.2, 6.3.4.14, 2.1.3.15]
- SCD (103588802): acyl-CoA desaturase [K00507; EC 1.14.19.1]
- SCD5 (103587697): stearoyl-CoA desaturase 5 [K00507; EC 1.14.19.1]
- ACACB (103588162): acetyl-CoA carboxylase 2 [K01946; EC 6.4.1.2, 6.3.4.14, 2.1.3.15]
- MLYCD (103584374): malonyl-CoA decarboxylase, mitochondrial [K01578; EC 4.1.1.9]
- CPT1A (103606571): carnitine O-palmitoyltransferase 1, liver isoform [K08765; EC 2.3.1.21]
- CPT1B (103591311): carnitine O-palmitoyltransferase 1, muscle isoform isoform X1 [K19523; EC 2.3.1.21]
- CPT1C (103592593): carnitine O-palmitoyltransferase 1, brain isoform isoform X1 [K19524; EC 2.3.1.21]
- CIDEA (103598177): cell death activator CIDE-A [K25893]
- PPP2CA (103592396): serine/threonine-protein phosphatase 2A catalytic subunit alpha isoform [K04382; EC 3.1.3.16]
- PPP2CB (103606724): serine/threonine-protein phosphatase 2A catalytic subunit beta isoform [K04382; EC 3.1.3.16]
- PPP2R1B (103594406): serine/threonine-protein phosphatase 2A 65 kDa regulatory subunit A beta isoform isoform X1 [K03456]
- PPP2R1A (103592045): serine/threonine-protein phosphatase 2A 65 kDa regulatory subunit A alpha isoform [K03456]
- 103594915: LOW QUALITY PROTEIN: serine/threonine-protein phosphatase 2A 55 kDa regulatory subunit B beta isoform-like [K04354]
- PPP2R2C (103596789): protein phosphatase 2, regulatory subunit B, gamma [K04354]
- 103598404: LOW QUALITY PROTEIN: serine/threonine-protein phosphatase 2A 55 kDa regulatory subunit B delta isoform-like [K04354]
- PPP2R2A (103592750): serine/threonine-protein phosphatase 2A 55 kDa regulatory subunit B alpha isoform [K04354]
- 103587579: serine/threonine-protein phosphatase 2A 55 kDa regulatory subunit B beta isoform-like [K04354]
- 103582444: serine/threonine-protein phosphatase 2A regulatory subunit B'' subunit beta-like [K11583]
- PPP2R3C (103591406): serine/threonine-protein phosphatase 2A regulatory subunit B'' subunit gamma isoform X1 [K11583]
- PPP2R3B (103606580): serine/threonine-protein phosphatase 2A regulatory subunit B'' subunit beta [K11583]
- PPP2R3A (103599915): serine/threonine-protein phosphatase 2A regulatory subunit B'' subunit alpha isoform X1 [K11583]
- PPP2R5B (103596376): serine/threonine-protein phosphatase 2A 56 kDa regulatory subunit beta isoform [K11584]
- 103604169: serine/threonine-protein phosphatase 2A 56 kDa regulatory subunit gamma isoform-like isoform X1 [K11584]
- 103584018: serine/threonine-protein phosphatase 2A 56 kDa regulatory subunit beta isoform-like [K11584]
- PPP2R5D (103585752): serine/threonine-protein phosphatase 2A 56 kDa regulatory subunit delta isoform [K11584]
- PPP2R5E (103593545): serine/threonine-protein phosphatase 2A 56 kDa regulatory subunit epsilon isoform isoform X1 [K11584]
- PPP2R5A (103600750): serine/threonine-protein phosphatase 2A 56 kDa regulatory subunit alpha isoform [K11584]
- TBC1D1 (103597784): TBC1 domain family member 1 [K18341]
- RAB2A (103589561): ras-related protein Rab-2A [K07877]
- RAB8A (103603072): ras-related protein Rab-8A [K07901]
- RAB10 (103597550): ras-related protein Rab-10 [K07903]
- RAB11B (103599772): ras-related protein Rab-11B [K07905]
- RAB14 (103591007): ras-related protein Rab-14 [K07881]
- CFTR (103597253): cystic fibrosis transmembrane conductance regulator [K05031; EC 5.6.1.6]
- CD36 (103588317): platelet glycoprotein 4 [K06259]
- IGF1 (103601524): insulin-like growth factor I isoform X1 [K05459]
- IGF1R (103595208): insulin-like growth factor 1 receptor isoform X1 [K05087; EC 2.7.10.1]
- 103604564: insulin receptor [K04527; EC 2.7.10.1]
- IRS1 (103586161): insulin receptor substrate 1 [K16172]
- IRS2 (103597238): insulin receptor substrate 2 [K07187]
- IRS4 (103603730): insulin receptor substrate 4 [K17446]
- PIK3CD (103586572): phosphatidylinositol 4,5-bisphosphate 3-kinase catalytic subunit delta isoform isoform X1 [K00922; EC 2.7.1.153]
- PIK3CA (103586784): phosphatidylinositol 4,5-bisphosphate 3-kinase catalytic subunit alpha isoform [K00922; EC 2.7.1.153]
- PIK3CB (103587883): phosphatidylinositol 4,5-bisphosphate 3-kinase catalytic subunit beta isoform [K00922; EC 2.7.1.153]
- PIK3R3 (103585463): LOW QUALITY PROTEIN: phosphatidylinositol 3-kinase regulatory subunit gamma [K02649]
- PIK3R2 (103593683): phosphatidylinositol 3-kinase regulatory subunit beta [K02649]
- PIK3R1 (103608454): phosphatidylinositol 3-kinase regulatory subunit alpha isoform X1 [K02649]
- PDPK1 (103585343): 3-phosphoinositide-dependent protein kinase 1 isoform X1 [K06276; EC 2.7.11.1]
- AKT1 (103596384): RAC-alpha serine/threonine-protein kinase [K04456; EC 2.7.11.1]
- AKT3 (103590279): RAC-gamma serine/threonine-protein kinase [K04456; EC 2.7.11.1]
- AKT2 (103598325): RAC-beta serine/threonine-protein kinase isoform X1 [K04456; EC 2.7.11.1]
- 103605698: RAC-gamma serine/threonine-protein kinase-like [K04456; EC 2.7.11.1]
- TSC2 (103597845): tuberin isoform X1 [K07207]
- TSC1 (103582022): hamartin [K07206]
- RHEB (103591559): GTP-binding protein Rheb [K07208]
- MTOR (103601062): serine/threonine-protein kinase mTOR isoform X1 [K07203; EC 2.7.11.1]
- RPTOR (103593941): regulatory-associated protein of mTOR [K07204]
- 103606300: proline-rich AKT1 substrate 1 isoform X1 [K16184]
- 103607895: proline-rich AKT1 substrate 1 [K16184]
- RPS6KB1 (103595380): ribosomal protein S6 kinase beta-1 isoform X1 [K04688; EC 2.7.11.1]
- RPS6KB2 (103589982): ribosomal protein S6 kinase beta-2 isoform X1 [K04688; EC 2.7.11.1]
- EIF4EBP1 (103606198): eukaryotic translation initiation factor 4E-binding protein 1 [K07205]
- PPARG (103590613): peroxisome proliferator-activated receptor gamma [K08530]
- ULK1 (103592037): serine/threonine-protein kinase ULK1 [K21357; EC 2.7.11.1]

## Compounds on the reference map, across all species
NAD+; ADP; AMP; Pyruvate; Acetyl-CoA; D-Glucose; Acyl-CoA; Calcium cation; Malonyl-CoA; D-Fructose 6-phosphate; Fatty acid; D-Fructose 1,6-bisphosphate; Quercetin; beta-D-Fructose 2,6-bisphosphate; alpha-D-Glucose 6-phosphate; Cl-; Berberine; beta-D-Glucose 6-phosphate; 1-(5'-Phosphoribosyl)-5-amino-4-imidazolecarboxamide; Phosphatidylinositol-3,4,5-trisphosphate; Metformin; Epigallocatechin gallate

## Related pathways
- Glycolysis / Gluconeogenesis; Fatty acid biosynthesis; Starch and sucrose metabolism; Biosynthesis of unsaturated fatty acids; Cell cycle; Autophagy - animal; mTOR signaling pathway; PI3K-Akt signaling pathway; Insulin signaling pathway; Adipocytokine signaling pathway
